MapMan bin: RNA biosynthesis > RNA polymerase II-dependent transcription > transcription initiation > TFIIf basal transcription factor heterodimer
Species: Schrenkiella parvula
Database: MapMan bin assignment (PLAZA 5.0)
Identifier: 15.3.3.4
Parent bin: RNA biosynthesis > RNA polymerase II-dependent transcription > transcription initiation
Child terms with annotated genes: RNA biosynthesis > RNA polymerase II-dependent transcription > transcription initiation > TFIIf basal transcription factor heterodimer > subunit alpha (1); RNA biosynthesis > RNA polymerase II-dependent transcription > transcription initiation > TFIIf basal transcription factor heterodimer > subunit beta (2)

RNA biosynthesis > RNA polymerase II-dependent transcription > transcription initiation > TFIIf basal transcription factor heterodimer > subunit alpha (1):
Sp6g04900

RNA biosynthesis > RNA polymerase II-dependent transcription > transcription initiation > TFIIf basal transcription factor heterodimer > subunit beta (2):
Sp5g09990 Sp5g30640
